Clusters of the STRING functional association network
Organism: Selaginella moellendorffii

Mixed, incl. Carnosine N-methyltransferase, and Etoposide-induced protein 2.4 (EI24): D8QPR0_SELML, D8QVC6_SELML, D8QXZ5_SELML, D8RBD1_SELML, UPL7-1, D8RMG8_SELML, D8RUQ8_SELML, UPL7-2, D8S7T9_SELML, D8S9A6_SELML, D8SIQ8_SELML, D8SKR6_SELML, D8SLK2_SELML, D8SN33_SELML, D8SND2_SELML, D8SR49_SELML, D8SRF3_SELML, D8SWC1_SELML, D8SYT5_SELML, D8T1D9_SELML
Mixed, incl. Cellular response to hexose stimulus, and Ubiquitin-protein ligase E3A/B/C-like: D8QVC6_SELML, UPL7-1, UPL7-2, D8S9A6_SELML, D8SIQ8_SELML, D8SN33_SELML, D8SND2_SELML, D8SR49_SELML, D8SRF3_SELML, D8SWC1_SELML, D8T1D9_SELML
Cellular response to hexose stimulus, and Ubiquitin-protein ligase E3A/B/C-like: D8QVC6_SELML, UPL7-1, UPL7-2, D8SIQ8_SELML, D8SWC1_SELML, D8T1D9_SELML
Carnosine N-methyltransferase, and Etoposide-induced protein 2.4 (EI24): D8QPR0_SELML, D8QXZ5_SELML, D8RBD1_SELML, D8RUQ8_SELML, D8SKR6_SELML
Leucine-rich repeat, typical subtype, and Apical part of cell: D8QQF7_SELML, D8QR60_SELML, D8QR82_SELML, D8QST9_SELML, D8QVF0_SELML, D8QZ35_SELML, D8QZV7_SELML, D8QZX5_SELML, D8R217_SELML, D8R2Y8_SELML, D8R5G5_SELML, D8R7Q9_SELML, D8R7S5_SELML, D8R8G8_SELML, D8RA23_SELML, D8RC00_SELML, D8RCG1_SELML, D8RCJ5_SELML, D8RGN3_SELML, D8RL42_SELML, D8RM13_SELML, D8RM69_SELML, D8RQY5_SELML, D8RS40_SELML, D8RT45_SELML, D8RT70_SELML, D8RWV9_SELML, D8S4H9_SELML, D8S4V7_SELML, D8S668_SELML, D8S951_SELML, D8S9D4_SELML, D8SAY5_SELML, D8SAY6_SELML, D8SBM1_SELML, D8SDK6_SELML, D8SE70_SELML, D8SFJ2_SELML, D8SID5_SELML, D8SJW5_SELML, D8SK81_SELML, D8SMM9_SELML, D8SQJ2_SELML, D8SQL5_SELML, D8SRU2_SELML, D8SSL2_SELML, D8SSN4_SELML, D8SXA1_SELML, D8SZD8_SELML, D8T4Q8_SELML, D8T507_SELML, D8T692_SELML, D8T7S2_SELML, D8TBC1_SELML, D8TBR6_SELML, D8TC19_SELML, D8TC32_SELML, D8TED3_SELML, D8TGI5_SELML
Leucine-rich repeat, typical subtype, and Apical part of cell: D8QQF7_SELML, D8QR60_SELML, D8QR82_SELML, D8QST9_SELML, D8QZ35_SELML, D8QZV7_SELML, D8QZX5_SELML, D8R217_SELML, D8R2Y8_SELML, D8R5G5_SELML, D8R7Q9_SELML, D8R8G8_SELML, D8RA23_SELML, D8RCG1_SELML, D8RCJ5_SELML, D8RL42_SELML, D8RM13_SELML, D8RM69_SELML, D8RQY5_SELML, D8RS40_SELML, D8RT45_SELML, D8RT70_SELML, D8RWV9_SELML, D8S4H9_SELML, D8S4V7_SELML, D8S668_SELML, D8S9D4_SELML, D8SAY5_SELML, D8SBM1_SELML, D8SDK6_SELML, D8SE70_SELML, D8SFJ2_SELML, D8SID5_SELML, D8SK81_SELML, D8SMM9_SELML, D8SQL5_SELML, D8SSL2_SELML, D8SXA1_SELML, D8SZD8_SELML, D8T507_SELML, D8T692_SELML, D8T7S2_SELML, D8TBR6_SELML, D8TC19_SELML, D8TC32_SELML, D8TED3_SELML, D8TGI5_SELML
Leucine-rich repeat, typical subtype, and Apical part of cell: D8QQF7_SELML, D8QZX5_SELML, D8R2Y8_SELML, D8R5G5_SELML, D8RCG1_SELML, D8RCJ5_SELML, D8RL42_SELML, D8RM13_SELML, D8RM69_SELML, D8RQY5_SELML, D8RS40_SELML, D8RT45_SELML, D8RT70_SELML, D8RWV9_SELML, D8S4H9_SELML, D8S668_SELML, D8S9D4_SELML, D8SBM1_SELML, D8SID5_SELML, D8SK81_SELML, D8SQL5_SELML, D8SSL2_SELML, D8SXA1_SELML, D8T507_SELML, D8T7S2_SELML, D8TBR6_SELML, D8TC19_SELML
Apical part of cell, and Leucine-rich repeat, typical subtype: D8QQF7_SELML, D8R2Y8_SELML, D8R5G5_SELML, D8RCG1_SELML, D8RCJ5_SELML, D8RL42_SELML, D8RM69_SELML, D8RT45_SELML, D8RT70_SELML, D8RWV9_SELML, D8S4H9_SELML, D8S668_SELML, D8S9D4_SELML, D8SBM1_SELML, D8SXA1_SELML, D8T507_SELML, D8T7S2_SELML, D8TBR6_SELML
Apical part of cell, and Leucine-rich repeat, typical subtype: D8RCG1_SELML, D8RCJ5_SELML, D8RL42_SELML, D8RM69_SELML, D8RT45_SELML, D8RT70_SELML, D8RWV9_SELML, D8S4H9_SELML, D8S668_SELML, D8SXA1_SELML, D8T507_SELML, D8T7S2_SELML, D8TBR6_SELML
Apical part of cell, and Leucine Rich Repeat: D8RCJ5_SELML, D8RT45_SELML, D8RT70_SELML, D8S4H9_SELML, D8SXA1_SELML
Mixed, incl. Disease resistance protein, RPW8-like, and Leucine-rich repeat: D8RL42_SELML, D8RM69_SELML, D8RWV9_SELML, D8S668_SELML, D8T7S2_SELML
Mixed, incl. Malectin domain, and Leucine-rich repeats, typical (most populated) subfamily: D8RQY5_SELML, D8RS40_SELML, D8SID5_SELML, D8SQL5_SELML, D8TC19_SELML
tRNA pseudouridine synthase activity, and tRNA dihydrouridine synthesis: D8QMS3_SELML, D8R7F5_SELML, D8REE5_SELML, D8S923_SELML, D8SHG0_SELML, D8T5Q5_SELML
Mixed, incl. Leucine Rich repeat, and Leucine-rich repeats, typical (most populated) subfamily: D8QR60_SELML, D8QR82_SELML, D8QST9_SELML, D8QZ35_SELML, D8QZV7_SELML, D8R217_SELML, D8R7Q9_SELML, D8SAY5_SELML, D8SDK6_SELML, D8SFJ2_SELML, D8SMM9_SELML, D8SZD8_SELML, D8T692_SELML, D8TC32_SELML, D8TED3_SELML, D8TGI5_SELML
Mixed, incl. Leucine-rich repeats, typical (most populated) subfamily, and ADP binding: D8QR60_SELML, D8QST9_SELML, D8QZ35_SELML, D8QZV7_SELML, D8R217_SELML, D8R7Q9_SELML, D8SAY5_SELML, D8SFJ2_SELML, D8SZD8_SELML, D8T692_SELML, D8TGI5_SELML
Mixed, incl. ADP binding, and Leucine-rich repeats, typical (most populated) subfamily: D8QR60_SELML, D8R217_SELML, D8SAY5_SELML, D8SFJ2_SELML, D8T692_SELML
Leucine Rich repeat, and Leucine rich repeat: D8QR82_SELML, D8SDK6_SELML, D8SMM9_SELML, D8TC32_SELML, D8TED3_SELML
Mixed, incl. Leucine-rich repeats, typical (most populated) subfamily, and Leucine Rich repeat: D8QVF0_SELML, D8R7S5_SELML, D8RC00_SELML, D8RGN3_SELML, D8S951_SELML, D8SAY6_SELML, D8SJW5_SELML, D8SQJ2_SELML, D8SRU2_SELML, D8SSN4_SELML, D8T4Q8_SELML, D8TBC1_SELML
Leucine-rich repeats, typical (most populated) subfamily, and Leucine Rich repeat: D8QVF0_SELML, D8RC00_SELML, D8S951_SELML, D8SQJ2_SELML, D8T4Q8_SELML
Mixed, incl. Leucine-rich repeats, typical (most populated) subfamily, and Leucine Rich repeat: D8R7S5_SELML, D8RGN3_SELML, D8SAY6_SELML, D8SJW5_SELML, D8SRU2_SELML
Mixed, incl. Peptide receptor activity, and Leucine-rich repeats, typical (most populated) subfamily: D8RZX1_SELML, D8S9Q1_SELML, D8SMM8_SELML, D8T0B6_SELML, D8TBG8_SELML
Mixed, incl. Integrator complex subunit 9, and Defense response to nematode: D8R2I2_SELML, D8RCN0_SELML, D8RS55_SELML, D8S2G1_SELML, D8S786_SELML, D8SZT7_SELML
Mixed, incl. Early endosome membrane, and Response to steroid hormone: D8R054_SELML, D8RT55_SELML, D8S7G4_SELML, D8SZC3_SELML, D8T8X7_SELML
Mixed, incl. Response to carbon dioxide, and Pollen receptor-like kinase 1-6/SFR4-like: D8QND5_SELML, D8R222_SELML, D8R622_SELML, D8RAR9_SELML, D8RB18_SELML, CLV1A-1, D8RH54_SELML, D8S4B6_SELML, D8SQ96_SELML, CLV2L1-1, D8SSM4_SELML, D8SUN6_SELML, D8T590_SELML, D8T6H7_SELML, D8T6N7_SELML, D8T875_SELML, D8TD79_SELML, D8TEZ8_SELML
Mixed, incl. Response to carbon dioxide, and Pollen receptor-like kinase 1-6/SFR4-like: D8R622_SELML, D8RAR9_SELML, CLV1A-1, D8RH54_SELML, D8S4B6_SELML, D8SQ96_SELML, CLV2L1-1, D8SUN6_SELML, D8T590_SELML, D8T6H7_SELML, D8T875_SELML
Mixed, incl. Response to carbon dioxide, and Twin-arginine translocation pathway, signal sequence: D8R622_SELML, D8RH54_SELML, D8S4B6_SELML, D8SUN6_SELML, D8T6H7_SELML, D8T875_SELML
Mixed, incl. Malectin domain, and Leucine-rich repeat: D8QND5_SELML, D8R222_SELML, D8RB18_SELML, D8SSM4_SELML, D8TEZ8_SELML
MAPK signaling pathway - plant: D8QXB6_SELML, D8QYL9_SELML, D8RHG4_SELML, D8RPF8_SELML, D8S5S5_SELML, D8SMM4_SELML, D8SZ57_SELML, CLV2L2-2, D8TBC5_SELML, D8TBC7_SELML
Mixed, incl. Leucine-rich repeats, typical (most populated) subfamily, and Leucine-rich repeat: D8QXB6_SELML, D8QYL9_SELML, D8RPF8_SELML, D8S5S5_SELML, D8TBC7_SELML
Protein phosphatase inhibitor activity, and Leucine-rich repeat: D8R3P3_SELML, D8RT54_SELML, D8SQJ9_SELML, D8SVZ9_SELML, D8TB56_SELML
Leucine-rich repeat-containing N-terminal, plant-type: D8QNG3_SELML, D8QNI8_SELML, D8QSU8_SELML, D8QT19_SELML, D8QT38_SELML, CLV1C-2, D8QVF1_SELML, D8QX64_SELML, D8QZJ6_SELML, D8R0Q8_SELML, D8R2B6_SELML, CLV1C-1, D8R340_SELML, D8R360_SELML, D8R4A3_SELML, D8R5C3_SELML, D8R6C7_SELML, SERK2a-1, D8R6U4_SELML, D8RBA2_SELML, D8RDP3_SELML, D8RDR8_SELML, EMS1a-2, D8RFP6_SELML, D8RKF6_SELML, CLV1B-2, D8RM81_SELML, D8RNJ6_SELML, EMS1b-1, D8RV54_SELML, D8RWB2_SELML, D8RXB6_SELML, D8RYC9_SELML, D8RYQ5_SELML, D8RZ54_SELML, SERK2b-2, SERK2a-2, D8S4M6_SELML, SERK2b-1, D8SC69_SELML, EMS1a-1, D8SGM0_SELML, D8SLU0_SELML, D8SRC0_SELML, D8SRL5_SELML, D8SRY4_SELML, D8SUM1_SELML, D8SUX6_SELML, D8SVY7_SELML, D8SXT4_SELML, D8SZ10_SELML, D8T084_SELML, D8T152_SELML, D8T232_SELML, D8TB44_SELML, D8TBQ5_SELML, D8TC82_SELML, D8TCK6_SELML, D8TCQ3_SELML, D8TF07_SELML
Leucine-rich repeat-containing N-terminal, plant-type: D8QNG3_SELML, D8QNI8_SELML, D8QSU8_SELML, D8QT19_SELML, D8QT38_SELML, CLV1C-2, D8QVF1_SELML, D8QX64_SELML, D8QZJ6_SELML, D8R0Q8_SELML, D8R2B6_SELML, D8R340_SELML, D8R360_SELML, D8R4A3_SELML, D8R5C3_SELML, D8R6C7_SELML, SERK2a-1, D8R6U4_SELML, D8RBA2_SELML, D8RDP3_SELML, D8RDR8_SELML, D8RFP6_SELML, D8RKF6_SELML, CLV1B-2, D8RNJ6_SELML, D8RV54_SELML, D8RWB2_SELML, D8RXB6_SELML, D8RYC9_SELML, D8RYQ5_SELML, D8RZ54_SELML, SERK2b-2, SERK2a-2, D8S4M6_SELML, SERK2b-1, D8SC69_SELML, EMS1a-1, D8SGM0_SELML, D8SLU0_SELML, D8SRC0_SELML, D8SRL5_SELML, D8SRY4_SELML, D8SUM1_SELML, D8SUX6_SELML, D8SVY7_SELML, D8SXT4_SELML, D8T084_SELML, D8T152_SELML, D8T232_SELML, D8TB44_SELML, D8TBQ5_SELML, D8TC82_SELML, D8TCK6_SELML, D8TCQ3_SELML, D8TF07_SELML
Leucine-rich repeat-containing N-terminal, plant-type: D8QNG3_SELML, D8QNI8_SELML, D8QSU8_SELML, D8QT19_SELML, D8QT38_SELML, CLV1C-2, D8QVF1_SELML, D8QX64_SELML, D8QZJ6_SELML, D8R2B6_SELML, D8R340_SELML, D8R360_SELML, D8R4A3_SELML, D8R6C7_SELML, SERK2a-1, D8R6U4_SELML, D8RBA2_SELML, D8RDP3_SELML, D8RDR8_SELML, D8RFP6_SELML, D8RKF6_SELML, CLV1B-2, D8RNJ6_SELML, D8RV54_SELML, D8RWB2_SELML, D8RXB6_SELML, D8RYC9_SELML, D8RYQ5_SELML, D8RZ54_SELML, SERK2b-2, SERK2a-2, D8S4M6_SELML, SERK2b-1, D8SC69_SELML, D8SGM0_SELML, D8SLU0_SELML, D8SRC0_SELML, D8SRL5_SELML, D8SRY4_SELML, D8SUM1_SELML, D8SUX6_SELML, D8SVY7_SELML, D8SXT4_SELML, D8T084_SELML, D8T152_SELML, D8TB44_SELML, D8TC82_SELML, D8TCK6_SELML, D8TCQ3_SELML, D8TF07_SELML
Leucine-rich repeat-containing N-terminal, plant-type: D8QNG3_SELML, D8QNI8_SELML, D8QSU8_SELML, D8QT19_SELML, D8QT38_SELML, CLV1C-2, D8QVF1_SELML, D8QX64_SELML, D8QZJ6_SELML, D8R2B6_SELML, D8R340_SELML, D8R360_SELML, D8R4A3_SELML, D8R6C7_SELML, SERK2a-1, D8RBA2_SELML, D8RDP3_SELML, D8RDR8_SELML, D8RFP6_SELML, D8RNJ6_SELML, D8RV54_SELML, D8RWB2_SELML, D8RXB6_SELML, D8RYC9_SELML, D8RYQ5_SELML, D8RZ54_SELML, SERK2b-2, SERK2a-2, D8S4M6_SELML, SERK2b-1, D8SC69_SELML, D8SGM0_SELML, D8SLU0_SELML, D8SRC0_SELML, D8SUM1_SELML, D8SUX6_SELML, D8SVY7_SELML, D8SXT4_SELML, D8T084_SELML, D8T152_SELML, D8TB44_SELML, D8TC82_SELML, D8TCK6_SELML, D8TCQ3_SELML, D8TF07_SELML
Leucine-rich repeat-containing N-terminal, plant-type: D8QNG3_SELML, D8QNI8_SELML, D8QSU8_SELML, D8QT19_SELML, CLV1C-2, D8QVF1_SELML, D8QX64_SELML, D8R340_SELML, D8R4A3_SELML, D8RBA2_SELML, D8RDP3_SELML, D8RDR8_SELML, D8RFP6_SELML, D8RNJ6_SELML, D8RV54_SELML, D8RXB6_SELML, D8RYC9_SELML, D8RYQ5_SELML, D8RZ54_SELML, D8SC69_SELML, D8SGM0_SELML, D8SLU0_SELML, D8SUX6_SELML, D8SVY7_SELML, D8SXT4_SELML, D8T084_SELML, D8T152_SELML, D8TB44_SELML, D8TC82_SELML, D8TCK6_SELML, D8TCQ3_SELML, D8TF07_SELML
Leucine-rich repeat-containing N-terminal, plant-type, and Malectin domain: D8QNG3_SELML, D8QNI8_SELML, D8QSU8_SELML, D8QT19_SELML, D8QVF1_SELML, D8QX64_SELML, D8R340_SELML, D8RBA2_SELML, D8RDP3_SELML, D8RDR8_SELML, D8RFP6_SELML, D8RNJ6_SELML, D8RV54_SELML, D8RXB6_SELML, D8RYC9_SELML, D8RYQ5_SELML, D8RZ54_SELML, D8SGM0_SELML, D8SLU0_SELML, D8SUX6_SELML, D8SVY7_SELML, D8SXT4_SELML, D8T084_SELML, D8T152_SELML, D8TC82_SELML, D8TCK6_SELML
Leucine rich repeat, and Leucine-rich repeat, typical subtype: D8QNG3_SELML, D8QNI8_SELML, D8QSU8_SELML, D8QT19_SELML, D8QVF1_SELML, D8QX64_SELML, D8RBA2_SELML, D8RDR8_SELML, D8RFP6_SELML, D8RNJ6_SELML, D8RXB6_SELML, D8RYC9_SELML, D8RZ54_SELML, D8SGM0_SELML, D8SLU0_SELML, D8SUX6_SELML, D8SVY7_SELML, D8SXT4_SELML, D8T084_SELML, D8T152_SELML, D8TC82_SELML
Receptor serine/threonine kinase binding, and Leucine-rich repeat, typical subtype: D8QNG3_SELML, D8QNI8_SELML, D8QSU8_SELML, D8QVF1_SELML, D8RBA2_SELML, D8RDR8_SELML, D8RFP6_SELML, D8RNJ6_SELML, D8RYC9_SELML, D8RZ54_SELML, D8SGM0_SELML, D8SLU0_SELML, D8SUX6_SELML, D8T084_SELML, D8T152_SELML, D8TC82_SELML
Mixed, incl. Leucine Rich Repeat, and Leucine-rich repeats, typical (most populated) subfamily: D8QSU8_SELML, D8RBA2_SELML, D8RDR8_SELML, D8RFP6_SELML, D8RYC9_SELML, D8RZ54_SELML, D8SGM0_SELML, D8SLU0_SELML, D8SUX6_SELML, D8T084_SELML, D8TC82_SELML
Malectin domain, and Leucine Rich Repeat: D8QSU8_SELML, D8RBA2_SELML, D8RZ54_SELML, D8SLU0_SELML, D8T084_SELML, D8TC82_SELML
